Selenocysteinyl-tRNA(Sec) biosynthesis in Halomonas ventosae

Class: Aminoacyl-tRNA biosynthesis. Proteins placed by automatic annotation (unreviewed entries).

Sub-pathway: L-seryl-tRNA(Sec) from L-serine and tRNA(Sec)
Step 1 of 1: serine--tRNA ligase (EC 6.1.1.11). Genes: serS (BCL64_103325, A0A2T0VR41), serS (DFO68_107129, A0A4R6HKE3)
  tRNA(Sec) + L-serine + ATP = L-seryl-tRNA(Sec) + AMP + diphosphate + H(+) [RHEA:42580]
  tRNA(Ser) + L-serine + ATP = L-seryl-tRNA(Ser) + AMP + diphosphate + H(+) [RHEA:12292]
